Ribosome - Flexistipes sinusarabici
KEGG pathway fsi03010
Organism: Flexistipes sinusarabici (Prokaryotes > Bacteria > Deferribacterota > Flexistipes)
Genes are placed on KEGG's reference pathway by orthology. The organism may not use every step.
Only part of this genome's gene assignments is listed here.
Class: Genetic Information Processing > Translation

Genes:
Flexsi_1960: ribosomal protein L13 [K02871]
Flexsi_0480: ribosomal protein L18 [K02881]
Flexsi_0469: ribosomal protein L22 [K02890]
Flexsi_2242: 50S ribosomal protein L25 [K02897]
Flexsi_0487: 50S ribosomal protein L36 [K02919]
Flexsi_0473: 30S ribosomal protein S17 [K02961]
Flexsi_0468: ribosomal protein S19 [K02965]
Flexsi_0481: ribosomal protein S5 [K02988]
